EMBL GEMs Sphingomonas pituitosa NBRC 102491: Aromatic Acid Breakdown
Organism: Sphingomonas pituitosa NBRC 102491
3 reactions and 2 genes.
The model file names no subsystems; reactions are grouped by the subsystem or pathway that their identifiers have in BiGG, VMH, KEGG or MetaCyc, so a group may be only a fragment of its pathway.

1. HPA permease
   H+ [periplasm] + 3 Hydroxyphenylacetic acid [periplasm] → H+ [cytosol] + 3 Hydroxyphenylacetic acid [cytosol]
   Genes: WP_066717373.1

2. HPA monooxygenase, EC 1.14.14.9
   H+ + Nicotinamide adenine dinucleotide - reduced + O2 + 3 Hydroxyphenylacetic acid → H2O + Nicotinamide adenine dinucleotide + 3-4-Dihydroxyphenylacetate  (cytosol)

3. Phenylacetic acid transport via outer membrane porin
   Phenylacetic acid [extracellular space] ⇌ Phenylacetic acid [periplasm]
   Genes: WP_066716849.1